Organism: Planobispora longispora. Proteins placed by automatic annotation (unreviewed entries).

Sub-pathway: malonate and urea from uracil
Step 2 of 3: barbiturase (EC 3.5.2.1). Genes: Plo01_60470 (A0A8J3RWT4)
  barbiturate + H2O = 3-oxo-3-ureidopropanoate [RHEA:18653]

Pathway: uracil degradation via oxidative pathway (pyrimidine metabolism) in Planobispora longispora.
